# Redox homeostasis > glutathione-based redox regulation > glutathione degradation > gamma-glutamyl cyclotransferase

Organism: Manihot esculenta
Source: MapMan bin assignment (MapMan store resource 540)

Genes assigned to this bin (2):
- LOC110603046 (gamma-glutamylcyclotransferase 2-2)
- LOC110606600 (gamma-glutamylcyclotransferase 2-3)

Identifier: 10.3.2.1
Parent bin: Redox homeostasis > glutathione-based redox regulation > glutathione degradation
